# Solute transport > carrier-mediated transport > APC superfamily > AAAP family > solute transporter (AAAP)

Organism: Physcomitrium patens
Source: MapMan bin assignment (MapMan store resource 542)

Genes assigned to this bin (8):
- pp3c19_4840v3.1
- pp3c3_25190v3.1
- pp3c9_20170v3.1
- pp3c3_22670v3.1
- pp3c10_23140v3.1
- pp3c10_3550v3.1
- pp3c10_6930v3.1
- pp3c18_17440v3.1

Identifier: 24.2.3.4.7
Parent bin: Solute transport > carrier-mediated transport > APC superfamily > AAAP family
